L-cysteine biosynthesis in Spirosoma endophyticum

Class: Amino-acid biosynthesis. Proteins placed by automatic annotation (unreviewed entries).

Sub-pathway: L-cysteine from L-homocysteine and L-serine
Step 1 of 2: cystathionine beta-synthase (EC 4.2.1.22). Genes: SAMN05216167_105219 (A0A1I1ST70)
  L-homocysteine + L-serine = L,L-cystathionine + H2O [RHEA:10112]

Sub-pathway: L-cysteine from L-serine
Step 2 of 2: cysteine synthase (EC 2.5.1.47). Genes: SAMN05216167_105191 (A0A1I1SQ76)
  O-acetyl-L-serine + hydrogen sulfide = L-cysteine + acetate [RHEA:14829]
